Cellular respiration > oxidative phosphorylation > cytochrome c > CCM cytochrome c maturation system (system I) > CcmABC complex > ATP-binding component CcmA
Manihot esculenta, MapMan bin assignment (MapMan store resource 540)

Identifier: 2.4.4.2.1.1
Parent bin: Cellular respiration > oxidative phosphorylation > cytochrome c > CCM cytochrome c maturation system (system I) > CcmABC complex

Genes assigned to this bin (1):
- LOC110630674 (ABC transporter I family member 1)
